Thymidylate biosynthesis in Thermovibrio ammonificans HB-1

Genome GCF_000185805.1 (Aquificota); 4 of 7 orthologous groups present.

- NrdD, Anaerobic ribonucleoside-triphosphate reductase (COG1328; EC 1.1.98.6): THEAM_RS07890 (WP_049767044.1, 517 aa), THEAM_RS07895 (WP_041439570.1, 175 aa)
- Dut, dUTP pyrophosphatase (dUTPase) (COG0756; EC 3.6.1.23): THEAM_RS01265 (WP_013537006.1, 284 aa)
- ThyX, Thymidylate synthase, FAD-dependent (COG1351; EC 2.1.1.148): THEAM_RS02235 (WP_013537191.1, 126 aa), THEAM_RS03920 (WP_013537526.1, 202 aa)
- Tmk, Thymidylate kinase (COG0125; EC 2.7.4.9): THEAM_RS09640 (WP_013537170.1, 206 aa)
Not found in this genome: Dcd (COG0717), Dut2 (COG4508), ThyA (COG0207)
